Pathway: Dorso-ventral axis formation - Alexandromys fortis (reed vole)
KEGG pathway mfot04320
Organism: Alexandromys fortis (reed vole) (Eukaryotes > Animals > Mammals > Rodents)
Derived from the reference map by orthology, which does not show that the pathway is active here.
Class: Organismal Systems > Development and regeneration

[Interactions and regulation (reference wiring, genes placed by orthology)]
* Egfr activates Grb2.
* Sos2/Sos1 binds Grb2.
* Kras binds Grb2.
* Kras activates Braf.
* Braf phosphorylates Map2k1.
* Map2k1 phosphorylates Mapk1/Mapk3.
* Mapk1/Mapk3 phosphorylates Ets1.
* Mapk1/Mapk3 inhibits Etv6.

[Genes]
* Piwil3 (126487997): piwi-like protein 3 [K02156]
* Fmn2 (126502152): formin-2 isoform X1 [K02184]
* Notch1 (126509274): Notch 1 [K02599]
* Ets1 (126487322): protein C-ets-1 isoform X1 [K02678]
* Sos2 (126508440): son of sevenless [K03099]
* Sos1 (126514526): son of sevenless [K03099]
* Etv6 (126489155): transcription factor ETV6 [K03211]
* Egfr (126500934): epidermal growth factor receptor isoform X1 [K04361; EC 2.7.10.1]
* Grb2 (126500407): growth factor receptor-bound protein 2 [K04364]
* Braf (126505149): serine/threonine-protein kinase B-raf isoform X1 [K04365; EC 2.7.11.1]
* Map2k1 (126507499): dual specificity mitogen-activated protein kinase kinase 1 isoform X1 [K04368; EC 2.7.12.2]
* Mapk1 (126489023): mitogen-activated protein kinase 1 [K04371; EC 2.7.11.24]
* Mapk3 (126515955): mitogen-activated protein kinase 3 [K04371; EC 2.7.11.24]
* Kras (126515221): GTPase KRas isoform X1 [K07827]
* Notch3 (126504072): Notch 3 [K20995]
* Notch4 (126495198): Notch 4 [K20996]
